MapMan bin: External stimuli response > symbiont > symbiosis signalling pathway > transcription factor (NIN)
Species: Saccharum spontaneum
Database: MapMan bin assignment (PLAZA 5.0)
Identifier: 26.10.1.8
Parent bin: External stimuli response > symbiont > symbiosis signalling pathway

Genes assigned to this bin (17):
Sspon.01G0034540-1B, Sspon.01G0034540-2C, Sspon.01G0034540-3D, Sspon.02G0008480-2C, Sspon.02G0008480-3D, Sspon.02G0008490-1A, Sspon.02G0008490-2B, Sspon.03G0025160-1A, Sspon.03G0025160-2C, Sspon.04G0018820-1A, Sspon.04G0018820-1P, Sspon.04G0018820-3C, Sspon.04G0018820-4D, Sspon.05G0007940-1A, Sspon.05G0007940-2B, Sspon.05G0007940-3C, Sspon.05G0007940-4D
